L-methionine biosynthesis via de novo pathway in Besnoitia besnoiti

Class: Amino-acid biosynthesis. Proteins placed by automatic annotation (unreviewed entries).

Sub-pathway: L-homoserine from L-aspartate
Step 1 of 3: aspartate kinase (EC 2.7.2.4). Genes: BESB_059500 (A0A2A9MHD2)
  L-aspartate + ATP = 4-phospho-L-aspartate + ADP [RHEA:23776]
